Steroid biosynthesis - Leishmania infantum
KEGG pathway lif00100
Organism: Leishmania infantum (Eukaryotes > Protists > Euglenozoa > Kinetoplasts)
Projected from a reference pathway through KEGG orthologs, so not all of it need apply to this organism.
Class: Metabolism > Lipid metabolism

[Ergocalciferol biosynthesis, FPP => ergosterol/ergocalciferol (module M00102, partly present)]
(1) trans,trans-Farnesyl diphosphate => Presqualene diphosphate. 2 trans,trans-Farnesyl diphosphate <=> Diphosphate + Presqualene diphosphate (R00702, EC 2.5.1.21). Catalysed by farnesyl-diphosphate farnesyltransferase: LINJ_31_3050.
(2) Presqualene diphosphate => Squalene. Presqualene diphosphate + NADPH + H+ <=> Diphosphate + Squalene + NADP+ (R02872, EC 2.5.1.21). Catalysed by farnesyl-diphosphate farnesyltransferase: LINJ_31_3050.
(3) Squalene => (S)-2,3-Epoxysqualene. Squalene + Oxygen + [Reduced NADPH---hemoprotein reductase] <=> (S)-2,3-Epoxysqualene + [Oxidized NADPH---hemoprotein reductase] + H2O (R02874, EC 1.14.14.17). Catalysed by squalene monooxygenase: LINJ_13_1360.
(4) (S)-2,3-Epoxysqualene <=> Lanosterol (R03199, EC 5.4.99.7). Catalysed by lanosterol synthase: LINJ_06_0670.
(5) Lanosterol => 4,4-Dimethyl-5alpha-cholesta-8,14,24-trien-3beta-ol. Lanosterol + 3 [Reduced NADPH---hemoprotein reductase] + 3 Oxygen <=> 4,4-Dimethyl-5alpha-cholesta-8,14,24-trien-3beta-ol + Formate + 3 [Oxidized NADPH---hemoprotein reductase] + 4 H2O (R05640, EC 1.14.14.154). Catalysed by sterol 14alpha-demethylase: LINJ_11_1100.
(6) 4,4-Dimethyl-5alpha-cholesta-8,14,24-trien-3beta-ol => 14-Demethyllanosterol. 14-Demethyllanosterol + NADP+ <=> 4,4-Dimethyl-5alpha-cholesta-8,14,24-trien-3beta-ol + NADPH + H+ (R05639, EC 1.3.1.70). Catalysed by Delta14-sterol reductase: LINJ_32_2470.
(7) 14-Demethyllanosterol => 4alpha-Methylzymosterol-4-carboxylate. Reaction R07509. No gene is listed for this step.
(8) 4alpha-Methylzymosterol-4-carboxylate => 3-Keto-4-methylzymosterol. Reaction R07494. No gene is listed for this step.
(9) 3-Keto-4-methylzymosterol => 4alpha-Methylzymosterol. Reaction R07495. No gene is listed for this step.
(10) 4alpha-Methylzymosterol => 4alpha-Carboxy-5alpha-cholesta-8,24-dien-3beta-ol. Reaction R12403. No gene is listed for this step.
(11) 4alpha-Carboxy-5alpha-cholesta-8,24-dien-3beta-ol => Zymosterone. Reaction R12404. No gene is listed for this step.
(12) Zymosterone => Zymosterol. Reaction R12405. No gene is listed for this step.
(13) Zymosterol => Fecosterol. S-Adenosyl-L-methionine + Zymosterol <=> S-Adenosyl-L-homocysteine + Fecosterol (R04427, EC 2.1.1.41). Catalysed by sterol 24-C-methyltransferase: LINJ_36_2520, LINJ_36_2510.
(14) Fecosterol <=> Episterol (R07497). Catalysed by C-8 sterol isomerase: LINJ_29_2250.
(15) Episterol => 5-Dehydroepisterol. Episterol + 2 Ferrocytochrome b5 + Oxygen + 2 H+ <=> 5-Dehydroepisterol + 2 Ferricytochrome b5 + 2 H2O (R07491, EC 1.14.19.20). Catalysed by Delta7-sterol 5-desaturase: LINJ_23_1560.
(16) 5-Dehydroepisterol => Ergosta-5,7,22,24(28)-tetraen-3beta-ol. Reaction R07506. No gene is listed for this step.
(17) Ergosta-5,7,22,24(28)-tetraen-3beta-ol => Ergosterol. Ergosterol + NADP+ <=> Ergosta-5,7,22,24(28)-tetraen-3beta-ol + NADPH + H+ (R05641, EC 1.3.1.71). Catalysed by Delta24(24(1))-sterol reductase: LINJ_33_0730.
(18) Ergosterol => Vitamin D2. Ergosterol + hn <=> Vitamin D2 (R03677). Non-enzymatic.

[Further reactions]
* Cycloartenol => 24-Methylidenecycloartanol. Cycloartenol + S-Adenosyl-L-methionine <=> 24-Methylidenecycloartanol + S-Adenosyl-L-homocysteine (R07481, EC 2.1.1.41). Catalysed by sterol 24-C-methyltransferase: LINJ_36_2520, LINJ_36_2510.
* Obtusifoliol => 4alpha-Methyl-5alpha-ergosta-8,14,24(28)-trien-3beta-ol. Obtusifoliol + 3 [Reduced NADPH---hemoprotein reductase] + 3 Oxygen <=> 4alpha-Methyl-5alpha-ergosta-8,14,24(28)-trien-3beta-ol + Formate + 3 [Oxidized NADPH---hemoprotein reductase] + 4 H2O (R05731, EC 1.14.14.154). Catalysed by sterol 14alpha-demethylase: LINJ_11_1100.
* 4alpha-Methyl-5alpha-ergosta-8,14,24(28)-trien-3beta-ol => 4alpha-Methylfecosterol. 4alpha-Methyl-5alpha-ergosta-8,14,24(28)-trien-3beta-ol + NADPH + H+ <=> 4alpha-Methylfecosterol + NADP+ (R07483, EC 1.3.1.70). Catalysed by Delta14-sterol reductase: LINJ_32_2470.
* Delta7-Avenasterol => 5-Dehydroavenasterol. Delta7-Avenasterol + 2 Ferrocytochrome b5 + Oxygen + 2 H+ <=> 5-Dehydroavenasterol + 2 Ferricytochrome b5 + 2 H2O (R07486, EC 1.14.19.20). Catalysed by Delta7-sterol 5-desaturase: LINJ_23_1560.
* Lathosterol => 7-Dehydrocholesterol. Lathosterol + 2 Ferrocytochrome b5 + Oxygen + 2 H+ <=> 7-Dehydrocholesterol + 2 Ferricytochrome b5 + 2 H2O (R07215, EC 1.14.19.20). Catalysed by Delta7-sterol 5-desaturase: LINJ_23_1560.
* Episterol => 5,7,24(28)-Ergostatrienol. Episterol + 2 Ferrocytochrome b5 + Oxygen + 2 H+ <=> 5,7,24(28)-Ergostatrienol + 2 Ferricytochrome b5 + 2 H2O (R07505). Catalysed by Delta7-sterol 5-desaturase: LINJ_23_1560.
* Lanosterol => 4,4-Dimethyl-5alpha-cholesta-8,14,24-trien-3beta-ol. Lanosterol + 6 Reduced ferredoxin + 6 H+ + 3 Oxygen <=> 4,4-Dimethyl-5alpha-cholesta-8,14,24-trien-3beta-ol + Formate + 6 Oxidized ferredoxin + 4 H2O (R12323, EC 1.14.15.36). Catalysed by sterol 14alpha-demethylase: LINJ_11_1100.

[Compounds on the reference map, across all species]
Cholesterol; trans,trans-Farnesyl diphosphate; Squalene; (S)-2,3-Epoxysqualene; 7-Dehydrocholesterol; Lathosterol; Calcidiol; Calcitriol; Ergosterol; Lanosterol; beta-Sitosterol; Campesterol; Desmosterol; Cycloartenol; Obtusifoliol; Cycloeucalenol; Cholesterol ester; Presqualene diphosphate; 5alpha-Cholest-8-en-3beta-ol; Fecosterol; 4alpha-Methylzymosterol; 7-Dehydrodesmosterol; 14-Demethyllanosterol; 24,25-Dihydrolanosterol; Zymosterol; 5alpha-Cholesta-7,24-dien-3beta-ol; Ergosta-5,7,22,24(28)-tetraen-3beta-ol; Vitamin D2; Stigmasterol; Vitamin D3; Secalciferol; Brassicasterol; Isofucosterol; 24-Methylidenecycloartanol; 4,4-Dimethyl-5alpha-cholesta-8,14,24-trien-3beta-ol; 4alpha-Methyl-5alpha-ergosta-8,14,24(28)-trien-3beta-ol; 24-Methylenelophenol; 24-Ethylidenelophenol; 4alpha-Methylfecosterol; Episterol; 5-Dehydroepisterol; 24-Methylenecholesterol; Delta7-Avenasterol; 5-Dehydroavenasterol; 4alpha-Methylzymosterol-4-carboxylate; 3-Keto-4-methylzymosterol; 4,4-Dimethyl-5alpha-cholesta-8-en-3beta-ol; Calcitetrol; 24-epi-Campesterol; 4alpha-Carboxy-5alpha-cholesta-8,24-dien-3beta-ol; 3beta-Hydroxy-4beta,14alpha-dimethyl-9beta,19-cyclo-5alpha-ergost-24(24(1))-en-4alpha-carboxylate; 3beta-Hydroxyergosta-7,24(24(1))-dien-4alpha-carboxylate; 4alpha-Carboxy-stigmasta-7,24(24(1))-dien-3beta-ol; Cycloeucalenone; Episterone; Avenastenone; Zymosterone

[Related pathways]
* Terpenoid backbone biosynthesis
